Two-component system - Mesoterricola sediminis
KEGG pathway msea02020
Organism: Mesoterricola sediminis (Prokaryotes > Bacteria > Acidobacteriota > Mesoterricola)
Derived from the reference map by orthology, which does not show that the pathway is active here.
Class: Environmental Information Processing > Signal transduction

Two-component signal transduction systems enable bacteria to sense, respond, and adapt to changes in their environment or in their intracellular state. Each two-component system consists of a sensor protein-histidine kinase (HK) and a response regulator (RR). In the prototypical two-component pathway, the sensor HK phosphorylates its own conserved His residue in response to a signal(s) in the environment. Subsequently, the phosphoryl group of HK is transferred onto a specific Asp residue on the RR. The activated RR can then effect changes in cellular physiology, often by regulating gene expression. Two-component pathways thus often enable cells to sense and respond to stimuli by inducing changes in transcription.

Interactions and regulation (reference wiring, genes placed by orthology)
Key: -> activation, -| inhibition, => induced expression, =| repressed expression, --- binding, -+- dissociation, ..> indirect effect, -/- lost interaction, ... state change.
Orthophosphate is linked to METESE_15720 [phoR] (relation type not given)
METESE_15720 [phoR] -> phoB (phosphorylation)
METESE_19130 [regX3] => pstS/METESE_30110 [pstS]
creC -> METESE_33460 [creB] (phosphorylation)
Potassium cation -> kdpD_1/kdpD_2/METESE_05940 [kdpD]
kdpD_1/kdpD_2/METESE_05940 [kdpD] -> kdpE_1/kdpE_2 (phosphorylation)
kdpE_1/kdpE_2 => kdpA; kdpB; kdpC
Acetoacetate is linked to METESE_13180 [atoS] (relation type not given)
METESE_13180 [atoS] -> dctD (phosphorylation)
dctD => scoA; scoB; METESE_04120 [ACAT]/METESE_24950 [ACAT]
Nitrogen is linked to METESE_29730 [ntrY] (relation type not given)
METESE_29730 [ntrY] -> METESE_29940 [ntrX] (phosphorylation)
METESE_29940 [ntrX] => nifA
pilS -> the complex of pilR_3 + METESE_19600 [rpoN] (phosphorylation)
the complex of pilR_3 + METESE_19600 [rpoN] => METESE_36500 [pilA]
the complex of METESE_00880 [cheA] group (METESE_00880 [cheA], cheA-1_1, cheA-1_2, METESE_21870 [cheA]) + aer-2 group (aer-2, mcp_1, mcp_2, mcp40H-11, mcp34H-7, mcp34H-6, mcp_3, METESE_04840 [mcp], METESE_04900 [mcp], METESE_04930 [mcp], METESE_04970 [mcp], METESE_07170 [mcp], mcp34H-4_1, METESE_17280 [mcp], METESE_18630 [mcp], mcp34H-4_2, METESE_20220 [mcp], mcp40H-24_1, METESE_26340 [mcp], mcp40H-24_2, mcp34H-4_3, METESE_33170 [mcp], METESE_35210 [mcp], METESE_35740 [mcp]) + cheW-2 group (cheW-2, METESE_00870 [cheW], cheW-1_1, METESE_04910 [cheW], cheW-1_2) -> cheY_1 group (cheY_1, cheY_2, METESE_04850 [cheY], METESE_04940 [cheY], METESE_22980 [cheY], METESE_32510 [cheY], METESE_32850 [cheY]); cheB-1 group (cheB-1, cheB_1, cheB_2, METESE_20650 [cheBR], METESE_21250 [cheBR]) (phosphorylation)
cheB-1 group -| aer-2 group (demethylation)
cheR group (cheR, cheR64H, METESE_05000 [cheR], METESE_20650 [cheBR], METESE_21250 [cheBR]) -> aer-2 group (methylation)
pleD is linked to 3',5'-Cyclic diGMP (relation type not given)
(S)-Malate is linked to METESE_16210 [yufL] (relation type not given)
METESE_16210 [yufL] -> METESE_16200 [malR]
METESE_16200 [malR] => maeA
Pyruvate -> METESE_05310 [btsS]
METESE_05310 [btsS] -> METESE_05320 [btsR] (phosphorylation)
METESE_07160 [hsbR] -| METESE_14380 [hsbA]/METESE_14390 [hsbA] (phosphorylation)
METESE_14380 [hsbA]/METESE_14390 [hsbA] -| METESE_21560 [flgM]
METESE_21560 [flgM] -| fliA

Genes
METESE_15720: hypothetical protein [K07636; EC 2.7.13.3]
phoB (METESE_14070): DNA-binding response regulator [K07657]
METESE_19130: DNA-binding response regulator [K07776]
pstS (METESE_19180): phosphate-binding protein [K02040]
METESE_30110: phosphate ABC transporter substrate-binding protein [K02040]
METESE_18720: acid phosphatase [K09474; EC 3.1.3.2]
METESE_29830: hypothetical protein [K09474; EC 3.1.3.2]
apy (METESE_32990): acid phosphatase [K09474; EC 3.1.3.2]
degP_3 (METESE_35290): peptidase [K04771; EC 3.4.21.107]
creC (METESE_33470): two-component sensor histidine kinase [K07641; EC 2.7.13.3]
METESE_33460: DNA-binding response regulator [K07663]
METESE_30430: transport system membrane protein [K07799]
METESE_30420: resistance-nodulation-cell division efflux transporter [K07788]
mdtC (METESE_30410): multidrug resistance protein MdtC [K07789]
METESE_28640: hypothetical protein [K07796]
METESE_28650: RND transporter [K07798]
METESE_28660: cation transporter [K07787]
fliC_1 (METESE_17810): flagellin [K02406]
fliC_2 (METESE_37780): flagellin [K02406]
fliA (METESE_23750): DNA-directed RNA polymerase sigma-70 factor [K02405]
motA (METESE_07050): flagellar motor protein MotA [K02556]
METESE_33910: flagellar motor protein MotP [K02556]
kdpD_1 (METESE_05130): two-component sensor histidine kinase [K07646; EC 2.7.13.3]
METESE_05940: hypothetical protein [K07646; EC 2.7.13.3]
kdpD_2 (METESE_06800): two-component sensor histidine kinase [K07646; EC 2.7.13.3]
kdpE_1 (METESE_05120): DNA-binding response regulator [K07667]
kdpE_2 (METESE_05950): DNA-binding response regulator [K07667]
kdpA (METESE_05160): potassium-transporting ATPase potassium-binding subunit [K01546]
kdpB (METESE_05150): potassium-transporting ATPase ATP-binding subunit [K01547; EC 7.2.2.6]
kdpC (METESE_05140): potassium-transporting ATPase KdpC subunit [K01548]
METESE_00010: chromosomal replication initiation protein DnaA [K02313]
METESE_23990: lantibiotic dehydratase [K20483; EC 3.13.2.4]
METESE_23980: hypothetical protein [K20484; EC 3.13.2.4]
METESE_28930: citrate (pro-3S)-lyase] ligase [K01910; EC 6.2.1.22]
METESE_28940: hypothetical protein [K01646]
METESE_28960: citrate lyase [K01644; EC 4.1.3.34]
METESE_28970: citrate lyase subunit alpha [K01643; EC 2.8.3.10]
METESE_28980: hypothetical protein [K05966; EC 2.4.2.52]
METESE_16210: two-component system sensor histidine kinase DcuS [K11614; EC 2.7.13.3]
METESE_16200: two-component system response regulator DcuR [K11615]
maeA (METESE_33100): NAD-dependent malic enzyme [K00027; EC 1.1.1.38]
METESE_13460: hypothetical protein [K08082; EC 2.7.13.3]
METESE_22790: hypothetical protein [K08082; EC 2.7.13.3]
METESE_18470: ABC transporter ATP-binding protein [K09697; EC 7.2.2.4]
METESE_18480: sodium ABC transporter permease [K09696]
METESE_05310: sensor histidine kinase [K27882; EC 2.7.13.3]
METESE_05320: DNA-binding response regulator [K27883]
METESE_37030: hypothetical protein [K03563]
METESE_18050: hypothetical protein [K02283; EC 7.4.2.8]
METESE_00680: nitrogen regulatory protein P-II [K04751]
METESE_02300: glutamine synthetase [K01915; EC 6.3.1.2]
METESE_34640: glutamine synthetase [K01915; EC 6.3.1.2]
glnA (METESE_36770): glutamine synthetase [K01915; EC 6.3.1.2]
METESE_29730: PAS domain-containing sensor histidine kinase [K13598; EC 2.7.13.3]
METESE_29940: sigma-54-dependent Fis family transcriptional regulator [K13599]
nifA (METESE_00660): sigma-54-dependent Fis family transcriptional regulator [K02584]
METESE_13180: hypothetical protein [K07710; EC 2.7.13.3]
dctD (METESE_23460): Fis family transcriptional regulator [K07714]
scoA (METESE_35100): acetyl-CoA--acetoacetyl-CoA transferase subunit alpha [K01034; EC 2.8.3.8, 2.8.3.9]
scoB (METESE_35110): succinyl-CoA--3-ketoacid-CoA transferase [K01035; EC 2.8.3.8, 2.8.3.9]
METESE_04120: acetyl-CoA acetyltransferase [K00626; EC 2.3.1.9]
METESE_24950: acetyl-CoA acetyltransferase [K00626; EC 2.3.1.9]
dctA_1 (METESE_10120): C4-dicarboxylate transport protein [K11103]
dctA_2 (METESE_28920): C4-dicarboxylate transport protein [K11103]
pilS (METESE_17940): PAS domain-containing sensor histidine kinase [K02668; EC 2.7.13.3]
pilR_3 (METESE_38060): type 4 fimbriae expression regulatory protein PilR [K02667]
METESE_19600: RNA polymerase sigma-54 factor [K03092]
METESE_36500: hypothetical protein [K02650]
METESE_27070: Ni-Fe hydrogenase small subunit [K06282; EC 1.12.99.6]
METESE_27080: hydrogenase 2 large subunit [K06281; EC 1.12.99.6]
hupC (METESE_27090): putative Ni/Fe-hydrogenase B-type cytochrome subunit [K03620]
METESE_05000: chemotaxis protein methyltransferase [K00575; EC 2.1.1.80]
cheR (METESE_21910): chemotaxis protein CheR [K00575; EC 2.1.1.80]
cheR64H (METESE_27910): chemotaxis protein methyltransferase [K00575; EC 2.1.1.80]
METESE_20650: chemotaxis protein CheR [K13924; EC 2.1.1.80, 3.1.1.61]
METESE_21250: hypothetical protein [K13924; EC 2.1.1.80, 3.1.1.61]
METESE_04840: methyl-accepting chemotaxis protein [K03406]
mcp_1 (METESE_04880): methyl-accepting chemotaxis protein [K03406]
METESE_04900: methyl-accepting chemotaxis protein [K03406]
METESE_04930: methyl-accepting chemotaxis protein [K03406]
METESE_04970: methyl-accepting chemotaxis protein [K03406]
mcp_2 (METESE_04980): methyl-accepting chemotaxis protein [K03406]
METESE_07170: hypothetical protein [K03406]
mcp34H-4_1 (METESE_11790): methyl-accepting chemotaxis protein [K03406]
METESE_17280: hypothetical protein [K03406]
METESE_18630: methyl-accepting chemotaxis protein [K03406]
mcp34H-4_2 (METESE_18700): methyl-accepting chemotaxis protein [K03406]
METESE_20220: hypothetical protein [K03406]
mcp40H-24_1 (METESE_20790): methyl-accepting chemotaxis protein [K03406]
mcp40H-11 (METESE_20850): chemotaxis protein [K03406]
mcp34H-7 (METESE_21890): methyl-accepting chemotaxis protein [K03406]
mcp34H-6 (METESE_25440): chemotaxis protein [K03406]
METESE_26340: hypothetical protein [K03406]
mcp40H-24_2 (METESE_27830): methyl-accepting chemotaxis protein [K03406]
mcp_3 (METESE_29190): methyl-accepting chemotaxis protein [K03406]
mcp34H-4_3 (METESE_29240): methyl-accepting chemotaxis protein [K03406]
METESE_33170: methyl-accepting chemotaxis protein [K03406]
METESE_35210: methyl-accepting chemotaxis sensory transducer [K03406]
METESE_35740: hypothetical protein [K03406]
aer-2 (METESE_31200): aerotaxis receptor [K03776]
METESE_00870: chemotaxis protein CheW [K03408]
cheW-1_1 (METESE_04890): chemotaxis protein CheW [K03408]
METESE_04910: chemotaxis protein CheW [K03408]
cheW-1_2 (METESE_04990): chemotaxis protein CheW [K03408]
cheW-2 (METESE_21880): chemotaxis protein CheW [K03408]
METESE_00880: hypothetical protein [K03407; EC 2.7.13.3]
cheA-1_1 (METESE_04870): chemotaxis protein CheA [K03407; EC 2.7.13.3]
cheA-1_2 (METESE_04960): chemotaxis protein CheA [K03407; EC 2.7.13.3]
METESE_21870: ATPase [K03407; EC 2.7.13.3]
cheY_1 (METESE_00850): chemotaxis protein CheY [K03413]
METESE_04850: response regulator [K03413]
METESE_04940: response regulator [K03413]
cheY_2 (METESE_21920): chemotaxis protein CheY [K03413]
METESE_22980: response regulator [K03413]
METESE_32510: hypothetical protein [K03413]
METESE_32850: hypothetical protein [K03413]
cheB-1 (METESE_05010): chemotaxis response regulator protein-glutamate methylesterase [K03412; EC 3.1.1.61, 3.5.1.44]
cheB_1 (METESE_21900): chemotaxis response regulator protein-glutamate methylesterase [K03412; EC 3.1.1.61, 3.5.1.44]
cheB_2 (METESE_27880): chemotaxis response regulator protein-glutamate methylesterase [K03412; EC 3.1.1.61, 3.5.1.44]
pleD (METESE_15360): PleD family two-component system response regulator [K02488; EC 2.7.7.65]
METESE_20960: hypothetical protein [K11688]
METESE_20970: hypothetical protein [K21393]
METESE_06710: hypothetical protein [K10914]
glsA (METESE_34840): glutaminase [K01425; EC 3.5.1.2]
ccoN (METESE_04570): cytochrome c oxidase, cbb3-type subunit I [K00404; EC 7.1.1.9]
METESE_36620: hypothetical protein [K00404; EC 7.1.1.9]
METESE_04580: cytochrome-c oxidase, cbb3-type subunit II [K00405]
METESE_36630: hypothetical protein [K00405]
cydA (METESE_05530): cytochrome ubiquinol oxidase subunit I [K00425; EC 7.1.1.7]
cydB (METESE_05540): cytochrome c oxidase assembly protein [K00426; EC 7.1.1.7]
METESE_15330: RND transporter [K12340]
METESE_18870: transporter [K12340]
METESE_23000: transporter [K12340]
METESE_30810: hypothetical protein [K12340]
METESE_08830: capsular polysaccharide transporter [K01991]
METESE_08820: protein-tyrosine-phosphatase [K25307; EC 3.1.3.48]
METESE_08810: tyrosine-protein kinase involved in EPS biosynthesis [K16692; EC 2.7.10.3]
METESE_02460: UDP-N-acetyl glucosamine 2-epimerase [K01791; EC 5.1.3.14]
METESE_07160: fused response regulator/phosphatase [K20977]
METESE_14380: STAS domain-containing protein [K20978]
METESE_14390: hypothetical protein [K20978]
METESE_21560: hypothetical protein [K02398]
